Organism: Labedaea rhizosphaerae. Proteins placed by automatic annotation (unreviewed entries).

Member: enoyl-[acyl-carrier-protein] reductase (NADH) (EC 1.3.1.9). Genes: EV186_108209 (A0A4R6S094)
  a 2,3-saturated acyl-[ACP] + NAD(+) = a (2E)-enoyl-[ACP] + NADH + H(+) [RHEA:10240]

Pathway: mycolic acid biosynthesis (lipid metabolism) in Labedaea rhizosphaerae.
